Pathway: Nucleocytoplasmic transport - Malassezia restricta
KEGG pathway mrt03013
Organism: Malassezia restricta (Eukaryotes > Fungi > Basidiomycetes > Malasseziomycetes)
Projected from a reference pathway through KEGG orthologs, so not all of it need apply to this organism.
Class: Genetic Information Processing > Translation

The exchange of molecules between the nucleus and cytoplasm is mediated through nuclear pore complexes (NPCs) embedded in the nuclear envelope. The NPC is composed of highly conserved, distinct structural modules: the inner pore ring, the cytoplasmic and nuclear rings as well as the cytoplasmic filaments and the nuclear basket. Nuclear transport receptors (e.g. importins and exportins) mediate translocation of cargos through the NPC. Cargo proteins harbouring a nuclear export signal (NES) bind to exportins and Ran-GTP to form an export complex in the nucleoplasm. Nuclear export of bulk mRNA is provided by the non-karyopherin transport proteins TAP-p15 in a Ran-GTP-independent manner. Several EJC factors are known to function in mRNA export.

## Genes
- MRET_4092: nucleoporin GLE1 [K18723]
- MRET_0510: ATP-dependent RNA helicase DDX19/DBP5 [K18655; EC 5.6.2.7]
- MRET_0500: mRNA export factor [K14298]
- MRET_3132: nuclear pore complex protein Nup98-Nup96 [K14297]
- MRET_0286: Ran GTPase-activating protein 1 [K14319]
- MRET_1281: ubiquitin-conjugating enzyme E2 I [K10577]
- MRET_2942: nuclear pore complex protein Nup85 [K14304]
- MRET_2940: protein transport protein SEC13 [K14004]
- MRET_1171: nuclear pore complex protein Nup107 [K14301]
- MRET_2813: nuclear pore complex protein Nup133 [K14300]
- MRET_0562: nuclear pore complex protein Nup62 [K14306]
- MRET_1614: nucleoporin p58/p45 [K14307]
- MRET_2911: nuclear pore complex protein Nup54 [K14308]
- MRET_2674: nuclear pore complex protein Nup205 [K14310]
- MRET_2808: nuclear pore complex protein Nup188 [K14311]
- MRET_1195: nuclear pore complex protein Nup155 [K14312]
- MRET_1569: nuclear pore complex protein Nup93 [K14309]
- MRET_2314: nucleoporin POM152 [K18725]
- MRET_3367: transmembrane protein 33 [K20724]
- MRET_2299: nucleoprotein TPR [K09291]
- MRET_0841: RanBD [K18722]
- MRET_1535: uncharacterized protein [K18721]
- MRET_1906: importin subunit alpha [K15042]
- MRET_0614: importin subunit beta-1 [K14293]
- MRET_2423: transportin-1 [K18752]
- MRET_0980: transportin-3 [K15436]
- MRET_0414: importin-4 [K20221]
- MRET_1361: importin-7 [K20223]
- MRET_1850: importin-9 [K20224]
- MRET_1023: Importin-11 [K25201]
- MRET_0583: exportin-1 [K14290]
- MRET_1881: exportin-2 (importin alpha re-exporter) [K18423]
- MRET_1817: exportin-T [K14288]
- MRET_3576: GTP-binding nuclear protein Ran [K07936]
- MRET_1234: elongation factor 1-alpha [K03231]
- MRET_0203: nuclear cap-binding protein subunit 1 [K12882]
- MRET_1323: nuclear cap-binding protein subunit 2 [K12883]
- MRET_0461: nonsense-mediated mRNA decay protein 3 [K07562]
- MRET_2102: RNA-binding protein 8A [K12876]
- MRET_3859: putative mago nashi protein, exon junction complex [K12877]
- MRET_2794: ATP-dependent RNA helicase [K13025; EC 5.6.2.7]
- MRET_3933: histone deacetylase complex subunit SAP18 [K14324]
- MRET_3479: RNA-binding protein with serine-rich domain 1-like protein [K14325]
- MRET_2346: THO complex subunit 4 [K12881]
- MRET_4225: regulator of nonsense transcripts 2 [K14327]
- MRET_1081: poly(A) RNA binding protein involved in nuclear mRNA export [K14284]
- MRET_0059: NTF2-related export protein 1/2 [K14285]
- MRET_2163: ATP-dependent RNA helicase UAP56/SUB2 [K12812; EC 5.6.2.7]
- MRET_3973: serine/arginine repetitive matrix protein 1 [K13171]
- MRET_3180: Mago binding protein [K14294]
- MRET_2101: THO complex subunit 1 [K12878]
- MRET_3643: THO complex subunit 2 [K12879]
- MRET_0033: THO complex subunit 3 [K12880]
